aerobic respiration III (alternative oxidase pathway)

Organism: Zea mays Oh7B
Source: MaizeGDB_E2P2_Oh7B E2P2 pathway table (computationally predicted pathway/genome database)

Reaction steps:
1. 5 H+ [in] + NADH [in] + a ubiquinone <=> 4 H+ [out] + NAD+ [in] + a ubiquinol (EC 7.1.1.2; NADH-DEHYDROG-A-RXN; location: inner membrane (sensu Gram-negative Bacteria))
   no enzyme is linked to this step in the database
2. 2 ubiquinol + dioxygen [in] => 2 ubiquinone + 2 H2O [in] (EC 1.10.3.11; RXN-6883)
   enzyme: ubiquinol oxidase (non-electrogenic), encoded by Zm00038ab068690, Zm00038ab068700, Zm00038ab073330, Zm00038ab073340, Zm00038ab073350, Zm00038ab256610
3. a ubiquinone + succinate [in] => a ubiquinol + fumarate [in] (EC 1.3.5.1; SUCCINATE-DEHYDROGENASE-UBIQUINONE-RXN; location: inner membrane (sensu Gram-negative Bacteria))
   enzyme: succinate dehydrogenase, encoded by Zm00038ab006950, Zm00038ab018810, Zm00038ab046290, Zm00038ab051120, Zm00038ab051130, Zm00038ab100980, Zm00038ab120480, Zm00038ab156820, Zm00038ab176130, Zm00038ab178010, Zm00038ab225310, Zm00038ab266520, Zm00038ab297610, Zm00038ab300410, Zm00038ab306380, Zm00038ab307350, Zm00038ab312910, Zm00038ab323050, Zm00038ab345620, Zm00038ab366490, Zm00038ab377230, Zm00038ab390930, Zm00038ab432840

Genes (29): Zm00038ab068690, Zm00038ab068700, Zm00038ab073330, Zm00038ab073340, Zm00038ab073350, Zm00038ab256610, Zm00038ab006950, Zm00038ab018810, Zm00038ab046290, Zm00038ab051120, Zm00038ab051130, Zm00038ab100980, Zm00038ab120480, Zm00038ab156820, Zm00038ab176130, Zm00038ab178010, Zm00038ab225310, Zm00038ab266520, Zm00038ab297610, Zm00038ab300410, Zm00038ab306380, Zm00038ab307350, Zm00038ab312910, Zm00038ab323050, Zm00038ab345620, Zm00038ab366490, Zm00038ab377230, Zm00038ab390930, Zm00038ab432840

Identifier: PWY-4302
Synonyms: aerobic respiration -- electron donor III; alternative oxidase pathway
Pathway class: Aerobic Respiration; Electron Transfer Chains
Evidence in the reference record: computational

Summary (from the reference record of this pathway):
The alternative terminal oxidase pathway is found in the mitochondrial respiratory chain of plants (also known as the electron transport chain, or ETC), as well as some fungi and protists [PMID 9349280, 9426242, 12228600, 10981696, 11405094], but is absent from animal mitochondria. Unlike the cytochrome respiratory pathway (see aerobic respiration I (cytochrome c)), the alternative pathway is not coupled to synthesis of ATP and is not inhibited by cyanide. It is however inhibited by substituted hydroxamic acids such as salicylhydroxamic acid (SHAM) and n-propyl-gallate. Alternative oxidase (AOX) activity was first described as oxygen consumption in the presence of cyanide from the study of lily pollen and was later found in high levels in the thermogenic inflorescences of the unusual group of plants belonging to the family Araceae. In this family AOX allows rapid, uncoupled respiration, leading to a characteristic heating of the inflorescence. This process, also known as thermogenesis, uses the heat produced during flowering to volatize a compound that attracts pollinating insects. In other, more typical plant species, AOX activity has been proposed to be involved in response to oxidative stress. There, AOX would be used to minimize the formation of reactive oxygen species by preventing the overreduction of the ETC. The pathway has drawn special interest as a target for anti-parasite therapeutics since it was shown to play a key role in the respiration of the trypanosome, better known as the causative agent of African sleeping sickness [PMID 7581322]. The alternative pathway branches from the cytochrome pathway in the inner mitochondrial membrane at the ubiquinone pool and passes electrons to a single terminal oxidase, the alternative oxidase. This protein reduces molecular oxygen to water in a single four-electron transfer step. The electron transport through the alternative oxidase from ubiquinone to water does not contribute to the transmembrane potential and wastes two of the three coupling sites that are part of the cytochrome pathway. Some energy production is nevertheless achieved through the phosphorylating potential of NADH dehydrogenase (complex I) [PMID 15012279]. Note: The existence of this pathway in poplar has been computationally predicted. A preliminary review by a curator, based on various criteria, indicates that the pathway might be relevant in poplar. Nevertheless, the existence of this pathway in poplar has not been experimentally verified. For more information on the pathway please refer to the corresponding PlantCyc pathway linked to this page.
